A KEGG organism pathway
Organism: Streptomyces davaonensis (Prokaryotes > Bacteria > Actinomycetota > Streptomyces)
Projected from a reference pathway through KEGG orthologs, so not all of it need apply to this organism.

Reaction sequence 1
(1) Pyruvate => (S)-2-Acetolactate. (S)-2-Acetolactate + CO2 <=> 2 Pyruvate (R00226, EC 2.2.1.6). Catalysed by acetolactate synthase I/II/III large subunit: ilvB (BN159_2891), BN159_5510; acetolactate synthase I/III small subunit: ilvH (BN159_2890).
(2) (S)-2-Acetolactate <=> 3-Hydroxy-3-methyl-2-oxobutanoic acid (R05071, EC 1.1.1.86). Catalysed by ketol-acid reductoisomerase: ilvC (BN159_2889), BN159_7896.
(3) 3-Hydroxy-3-methyl-2-oxobutanoic acid <=> (R)-2,3-Dihydroxy-3-methylbutanoate. (R)-2,3-Dihydroxy-3-methylbutanoate + NADP+ <=> 3-Hydroxy-3-methyl-2-oxobutanoic acid + NADPH + H+ (R04440, EC 1.1.1.86). Catalysed by ketol-acid reductoisomerase: ilvC, BN159_7896.
* Alternative to steps 2-3: (S)-2-Acetolactate => (R)-2,3-Dihydroxy-3-methylbutanoate. (R)-2,3-Dihydroxy-3-methylbutanoate + NADP+ <=> (S)-2-Acetolactate + NADPH + H+ (R04439, EC 1.1.1.86). Catalysed by ketol-acid reductoisomerase: ilvC, BN159_7896.
(4) (R)-2,3-Dihydroxy-3-methylbutanoate => 3-Methyl-2-oxobutanoic acid. (R)-2,3-Dihydroxy-3-methylbutanoate <=> 3-Methyl-2-oxobutanoic acid + H2O (R04441, EC 4.2.1.9). Catalysed by dihydroxy-acid dehydratase: ilvD (BN159_4004).
(5) 3-Methyl-2-oxobutanoic acid => L-Valine. L-Valine + 2-Oxoglutarate <=> 3-Methyl-2-oxobutanoic acid + L-Glutamate (R01214, EC 2.6.1.42). Catalysed by branched-chain amino acid aminotransferase: ilvE (BN159_2876), BN159_7039, BN159_6761.
(6) New starting compound: 2-Oxobutanoate => (S)-2-Aceto-2-hydroxybutanoate. Pyruvate + 2-Oxobutanoate <=> (S)-2-Aceto-2-hydroxybutanoate + CO2 (R08648, EC 2.2.1.6). Catalysed by acetolactate synthase I/II/III large subunit: ilvB, BN159_5510; acetolactate synthase I/III small subunit: ilvH.
(7) (S)-2-Aceto-2-hydroxybutanoate <=> (R)-3-Hydroxy-3-methyl-2-oxopentanoate (R05069, EC 1.1.1.86). Catalysed by ketol-acid reductoisomerase: ilvC, BN159_7896.
(8) (R)-3-Hydroxy-3-methyl-2-oxopentanoate <=> (R)-2,3-Dihydroxy-3-methylpentanoate. (R)-2,3-Dihydroxy-3-methylpentanoate + NADP+ <=> (R)-3-Hydroxy-3-methyl-2-oxopentanoate + NADPH + H+ (R05068, EC 1.1.1.86). Catalysed by ketol-acid reductoisomerase: ilvC, BN159_7896.
(9) (R)-2,3-Dihydroxy-3-methylpentanoate => (S)-3-Methyl-2-oxopentanoic acid. (R)-2,3-Dihydroxy-3-methylpentanoate <=> (S)-3-Methyl-2-oxopentanoic acid + H2O (R05070, EC 4.2.1.9). Catalysed by dihydroxy-acid dehydratase: ilvD.
(10) (S)-3-Methyl-2-oxopentanoic acid => L-Isoleucine. L-Isoleucine + 2-Oxoglutarate <=> (S)-3-Methyl-2-oxopentanoic acid + L-Glutamate (R02199, EC 2.6.1.42). Catalysed by branched-chain amino acid aminotransferase: ilvE, BN159_7039, BN159_6761.

Reaction sequence 2
(1) 3-Methyl-2-oxobutanoic acid + Acetyl-CoA => alpha-Isopropylmalate. alpha-Isopropylmalate + CoA <=> Acetyl-CoA + 3-Methyl-2-oxobutanoic acid + H2O (R01213, EC 2.3.3.13). Catalysed by 2-isopropylmalate synthase: BN159_2869, leuA (BN159_5770).
(2) alpha-Isopropylmalate <=> (2R,3S)-3-Isopropylmalate. alpha-Isopropylmalate <=> 2-Isopropylmaleate + H2O (R03968, EC 4.2.1.33). Catalysed by 3-isopropylmalate/(R)-2-methylmalate dehydratase large subunit: leuC1 (BN159_0640), leuC3 (BN159_2844); 3-isopropylmalate/(R)-2-methylmalate dehydratase small subunit: leuD1 (BN159_0639), leuD3 (BN159_2843). Then: (2R,3S)-3-Isopropylmalate <=> 2-Isopropylmaleate + H2O (R04001, EC 4.2.1.33). Catalysed by 3-isopropylmalate/(R)-2-methylmalate dehydratase large subunit: leuC1, leuC3; 3-isopropylmalate/(R)-2-methylmalate dehydratase small subunit: leuD1, leuD3.
(3) (2R,3S)-3-Isopropylmalate => 4-Methyl-2-oxopentanoate. (2R,3S)-3-Isopropylmalate + NAD+ <=> (2S)-2-Isopropyl-3-oxosuccinate + NADH + H+ (R04426, EC 1.1.1.85). Catalysed by 3-isopropylmalate dehydrogenase: leuB (BN159_2877). Then: 4-Methyl-2-oxopentanoate + CO2 <=> (2S)-2-Isopropyl-3-oxosuccinate (R01652). Non-enzymatic.

Reaction sequence 3 (genes listed for only part of it)
(1) Pyruvate => (R)-2-Methylmalate. Reaction R07399. No gene is listed for this step.
(2) (R)-2-Methylmalate => 2-Methylmaleate. (R)-2-Methylmalate <=> 2-Methylmaleate + H2O (R03896, EC 4.2.1.35). Catalysed by 3-isopropylmalate/(R)-2-methylmalate dehydratase large subunit: leuC1, leuC3; 3-isopropylmalate/(R)-2-methylmalate dehydratase small subunit: leuD1, leuD3.
(3) 2-Methylmaleate => D-erythro-3-Methylmalate. 2-Methylmaleate + H2O <=> D-erythro-3-Methylmalate (R03898, EC 4.2.1.35). Catalysed by 3-isopropylmalate/(R)-2-methylmalate dehydratase large subunit: leuC1, leuC3; 3-isopropylmalate/(R)-2-methylmalate dehydratase small subunit: leuD1, leuD3.
(4) D-erythro-3-Methylmalate => 2-Oxobutanoate. 2-Oxobutanoate + CO2 + NADH + H+ <=> D-erythro-3-Methylmalate + NAD+ (R00994, EC 1.1.1.85). Catalysed by 3-isopropylmalate dehydrogenase: leuB.

Further reactions
* L-Threonine => 2-Oxobutanoate. L-Threonine <=> 2-Oxobutanoate + Ammonia (R00996, EC 4.3.1.19). Catalysed by threonine dehydratase: BN159_3444.
* 3-Methyl-2-oxobutanoic acid <=> L-Valine. L-Valine + Pyruvate <=> 3-Methyl-2-oxobutanoic acid + L-Alanine (R01215, EC 2.6.1.66). Catalysed by alanine-synthesizing transaminase: yfbQ (BN159_2080), aspC1 (BN159_3411).
* L-Leucine <=> 4-Methyl-2-oxopentanoate. L-Leucine + 2-Oxoglutarate <=> 4-Methyl-2-oxopentanoate + L-Glutamate (R01090, EC 2.6.1.42). Catalysed by branched-chain amino acid aminotransferase: ilvE, BN159_7039, BN159_6761.

Name of this pathway: Valine, leucine and isoleucine biosynthesis - Streptomyces davaonensis
KEGG pathway sdv00290
Class: Metabolism > Amino acid metabolism

Modules complete in this genome
* Valine/isoleucine biosynthesis, pyruvate => valine / 2-oxobutanoate => isoleucine (M00019)
* Isoleucine biosynthesis, threonine => 2-oxobutanoate => isoleucine (M00570)
* Leucine biosynthesis, 2-oxoisovalerate => 2-oxoisocaproate (M00432)
